# Nitrogen metabolism - Helicobacter winghamensis
KEGG pathway hwi00910
Organism: Helicobacter winghamensis (Prokaryotes > Bacteria > Campylobacterota > Helicobacter)
Genes are placed on KEGG's reference pathway by orthology. The organism may not use every step.
Class: Metabolism > Energy metabolism

The biological process of the nitrogen cycle is a complex interplay among different microorganisms catalyzing different reactions, where nitrogen is found in various oxidation states ranging from +5 in nitrate to -3 in ammonia. The core nitrogen cycle involves four reduction pathways and two oxidation pathways. Nitrogen fixation is the process of reducing atmospheric molecular nitrogen to ammonia, a biologically useful reduced form incorporated into amino acids and other vital compounds. The ability of fixing atmospheric nitrogen by the nitrogenase enzyme complex is present in restricted prokaryotes (diazotrophs). The other reduction pathways are assimilatory nitrate reduction and dissimilatory nitrate reduction both for conversion to ammonia, and denitrification. Denitrification is a respiration in which nitrate or nitrite is reduced as a terminal electron acceptor under low oxygen or anoxic conditions, producing gaseous nitrogen compounds (N2, NO and N2O) to the atmosphere. The two oxidation pathways are nitrification and anaerobic ammonium oxidation (anammox). Nitrification is the oxidation of ammonia (NH3) with oxygen into nitrite followed by the oxidation of nitrite into nitrate. The first step is performed by ammonia-oxidizing microorganisms (e.g., Nitrosomonas and Nitrosococcus) and the second step by nitrite-oxidizing microorganisms (e.g., Nitrobacter). Anammox is a biochemical process of oxidizing ammonium (NH4+) into dinitrogen gas (N2) using nitrite as an electron acceptor. It occurs in the anammoxosome, a membrane bound compartment inside the cytoplasm, of anammox bacteria (e.g., Planctomycetes).

Reactions
* Ammonia => L-Glutamine. ATP + L-Glutamate + Ammonia <=> ADP + Orthophosphate + L-Glutamine (R00253, EC 6.3.1.2). Catalysed by glutamine synthetase: glnA (A0Z60_04160).
* L-Glutamate <=> Ammonia. L-Glutamate + NADP+ + H2O <=> 2-Oxoglutarate + Ammonia + NADPH + H+ (R00248, EC 1.4.1.4). Catalysed by glutamate dehydrogenase (NADP+): gdhA (A0Z60_02185).
* CO2 => HCO3-. HCO3- + H+ <=> CO2 + H2O (R10092, EC 4.2.1.1). Catalysed by carbonic anhydrase: A0Z60_05360.
* 2-Nitropropane => Nitrite. Ethylnitronate + Oxygen + Reduced FMN <=> Acetaldehyde + Nitrite + FMN + H2O (R00025, EC 1.13.12.16). Catalysed by nitronate monooxygenase: A0Z60_05215.
